ammonia assimilation cycle I

Organism: Saccharum spontaneum
Source: WildsugarcaneCyc enzyme list, placed on PMN pathways by enzyme name (computationally predicted pathway/genome database)

Reaction steps:
[L-glutamine biosynthesis I]
1. ammonium + L-glutamate + ATP => H+ + L-glutamine + ADP + phosphate (EC 6.3.1.2; GLUTAMINESYN-RXN)
   enzyme: glutamine synthetase, encoded by SSPON.04G0004050-4D, SSPON.01G0026870-1A, SSPON.01G0007760-3D, SSPON.01G0026870-2D, SSPON.01G0007760-1P, SSPON.01G0007760-2B, SSPON.05G0021990-1B, SSPON.01G0018920-2B, SSPON.05G0021990-2C, SSPON.05G0021990-3D, SSPON.04G0004050-1A, SSPON.01G0007760-1A, SSPON.04G0004050-2B, SSPON.01G0018920-1A, SSPON.04G0004050-3C
[L-glutamate biosynthesis IV]
2. L-glutamine + 2-oxoglutarate + NADH + H+ => 2 L-glutamate + NAD+ (EC 1.4.1.14; GLUTAMATE-SYNTHASE-NADH-RXN)
   enzyme: glutamate synthase, encoded by SSPON.03G0009080-1A, SSPON.03G0009080-2B, SSPON.07G0002560-1A, SSPON.07G0006130-1A, SSPON.03G0009080-1P, SSPON.07G0021890-1B, SSPON.03G0009080-2P, SSPON.07G0002550-3C, SSPON.03G0009070-2C, SSPON.03G0009080-3C, SSPON.03G0009080-4D, SSPON.07G0002560-2D

Genes (27): SSPON.04G0004050-4D, SSPON.01G0026870-1A, SSPON.01G0007760-3D, SSPON.01G0026870-2D, SSPON.01G0007760-1P, SSPON.01G0007760-2B, SSPON.05G0021990-1B, SSPON.01G0018920-2B, SSPON.05G0021990-2C, SSPON.05G0021990-3D, SSPON.04G0004050-1A, SSPON.01G0007760-1A, SSPON.04G0004050-2B, SSPON.01G0018920-1A, SSPON.04G0004050-3C, SSPON.03G0009080-1A, SSPON.03G0009080-2B, SSPON.07G0002560-1A, SSPON.07G0006130-1A, SSPON.03G0009080-1P, SSPON.07G0021890-1B, SSPON.03G0009080-2P, SSPON.07G0002550-3C, SSPON.03G0009070-2C, SSPON.03G0009080-3C, SSPON.03G0009080-4D, SSPON.07G0002560-2D

Identifier: PWY-6963
Synonyms: GS/GOGAT pathway
Pathway class: Ammonia Assimilation
Part of: superpathway of ammonia assimilation (plants)
Sub-pathways: L-glutamine biosynthesis I; L-glutamate biosynthesis IV
Evidence in the reference record: computational

Summary (from the reference record of this pathway):
The primary nitrogen assimilation routes in photosynthetic eukaryotes and prokaryotes are nitrogen fixation, nitrate assimilation, and ammonia assimilation. Ammonia is liberated by photorespiration, protein and amino acid metabolism, and the breakdown of nitrogen transport compounds. The rate of ammonia generation during photorespiration is about 10 times the rate of nitrate assimilation. The ammonia released from photorespiration is immediately re-assimilated via the ammonia assimilation cycle. The net result of this cycle is the conversion of one molecule of ammonia to one molecule of glutamate at the expense of one ATP molecule. The pathway includes two steps catalyzed by glutamine synthetase (GS) and glutamate synthase (also known as glutamine oxoglutarate aminotansferase or GOGAT), and thus is often referred to as the GS/GOGAT pathway. Two types of GOGAT are known in photosynthetic organisms - NADH-dependent, and ferredoxin-dependent. NADH-GOGAT is found in the nucleus of vascular plants, fungi, and diatoms. The ferredoxin-dependent enzyme is only found in Cyanobacteria and photosynthetic eukaryotes (see ammonia assimilation cycle II). An NADPH-dependent version of GOGAT is found in non-photosynthetic bacteria and archaea (see ammonia assimilation cycle III).
